Organism: Sulfurimonas sediminis. Proteins placed by automatic annotation (unreviewed entries).

Sub-pathway: propanoate from L-threonine
Step 1 of 4: L-serine ammonia-lyase (EC 4.3.1.17). Genes: FJR45_06810 (A0A7M1B1M4)
  L-serine = pyruvate + NH4(+) [RHEA:19169]

Pathway: L-threonine degradation via propanoate pathway (amino-acid degradation) in Sulfurimonas sediminis.
